(R)-pantothenate biosynthesis in Brachybacterium aquaticum

Class: Cofactor biosynthesis. Proteins placed by automatic annotation (unreviewed entries).

Sub-pathway: (R)-pantoate from 3-methyl-2-oxobutanoate
Step 1 of 2: 3-methyl-2-oxobutanoate hydroxymethyltransferase (EC 2.1.2.11). Genes: panB (HNR70_001168, A0A841ADC4)
  (6R)-5,10-methylene-5,6,7,8-tetrahydrofolate + 3-methyl-2-oxobutanoate + H2O = 2-dehydropantoate + (6S)-5,6,7,8-tetrahydrofolate [RHEA:11824]

Sub-pathway: beta-alanine from L-aspartate
Step 1 of 1: aspartate 1-decarboxylase (EC 4.1.1.11). Genes: panD (HNR70_001590, A0A841ACV1)
  L-aspartate + H(+) = beta-alanine + CO2 [RHEA:19497]

Sub-pathway: (R)-pantothenate from (R)-pantoate and beta-alanine
Step 1 of 1: pantoate--beta-alanine ligase (AMP-forming) (EC 6.3.2.1). Genes: panC (HNR70_001558, A0A841AEI5)
  (R)-pantoate + beta-alanine + ATP = (R)-pantothenate + AMP + diphosphate + H(+) [RHEA:10912]
